L-isoleucine biosynthesis in Truepera radiovictrix DSM 17093

Class: Amino-acid biosynthesis. Proteins placed by automatic annotation (unreviewed entries).

Sub-pathway: 2-oxobutanoate from pyruvate
Step 1 of 3: (R)-citramalate synthase (EC 2.3.3.21). Genes: Trad_0208 (D7CXY8)
  pyruvate + acetyl-CoA + H2O = (3R)-citramalate + CoA + H(+) [RHEA:19045]

Sub-pathway: L-isoleucine from 2-oxobutanoate
Step 1 of 4: acetolactate synthase (EC 2.2.1.6). Genes: Trad_0204 (D7CXY4), Trad_0205 (D7CXY5)
  2 pyruvate + H(+) = (2S)-2-acetolactate + CO2 [RHEA:25249]
Step 2 of 4: ketol-acid reductoisomerase (NADP(+)) (EC 1.1.1.86); ketol-acid reductoisomerase [NAD(P)(+)] (EC 1.1.1.383). Genes: ilvC (Trad_0206, D7CXY6)
  (2R)-2,3-dihydroxy-3-methylbutanoate + NADP(+) = (2S)-2-acetolactate + NADPH + H(+) [RHEA:22068]
  (2R,3R)-2,3-dihydroxy-3-methylpentanoate + NADP(+) = (S)-2-ethyl-2-hydroxy-3-oxobutanoate + NADPH + H(+) [RHEA:13493]
Step 3 of 4: dihydroxy-acid dehydratase (EC 4.2.1.9). Genes: ilvD (Trad_0988, D7CV88)
  (2R)-2,3-dihydroxy-3-methylbutanoate = 3-methyl-2-oxobutanoate + H2O [RHEA:24809]
  (2R,3R)-2,3-dihydroxy-3-methylpentanoate = (S)-3-methyl-2-oxopentanoate + H2O [RHEA:27694]
Step 4 of 4: branched-chain-amino-acid transaminase (EC 2.6.1.42). Genes: ilvE (Trad_2576, D7CTY5)
  L-isoleucine + 2-oxoglutarate = (S)-3-methyl-2-oxopentanoate + L-glutamate [RHEA:24801]
  L-valine + 2-oxoglutarate = 3-methyl-2-oxobutanoate + L-glutamate [RHEA:24813]
  L-leucine + 2-oxoglutarate = 4-methyl-2-oxopentanoate + L-glutamate [RHEA:18321]
